AGORA2 Campylobacter curvus DSM 6644: Others
Organism: Campylobacter curvus DSM 6644
3 reactions and 5 genes.

reaction | equation | compartment | EC | gene rule | PMID
NADPH protein-disulfide oxidoreductase | Nicotinamide adenine dinucleotide phosphate + Protein dithiol <=> proton + Nicotinamide adenine dinucleotide phosphate - reduced + Protein disulfide | cytosol | - | C514_RS0104965 | -
triphosphoribosyl-dephospho-CoA synthase | ATP + Dephospho-CoA + proton <=> Adenine + 2-(5-triphosphoribosyl)-3-dephospho-CoA | cytosol | - | upp [WP_018135977.1] or C514_RS0100800 | -
Peptide-methionine thioredoxin-disulfide S-oxidoreductase | Water + Peptide-L-methionine + Oxidized thioredoxin <=> Peptide-L-methionine (R)-S-oxide + Reduced thioredoxin | cytosol | - | msrB [WP_018136449.1] or C514_RS0103630 | -